# Araip.W28KY targets (part 1 of 3)

Organism: Arachis ipaensis
Source: PlantRegMap
Method: promoter scan with the factor's binding motif, no further support

Genes with the motif in their promoter (6351):
Araip.0015C, Araip.001AN, Araip.001P3, Araip.0060U, Araip.009SU, Araip.00FQ0, Araip.00K86, Araip.00P1B, Araip.00PHC, Araip.00QX5, Araip.00SKA, Araip.010DV, Araip.017LP, Araip.01T7B, Araip.01U47, Araip.01Y6R, Araip.0215K, Araip.021VS, Araip.024P3, Araip.028PN, Araip.029LE, Araip.02IPA, Araip.02L0P, Araip.02N4R, Araip.02X1R,
Araip.0301B, Araip.0311L, Araip.035WT, Araip.03DIX, Araip.03LNY, Araip.03NN7, Araip.03RBH, Araip.03SRG, Araip.03WUR, Araip.043EJ, Araip.0446X, Araip.0475C, Araip.047SP, Araip.049JK, Araip.04GN0, Araip.04NU0, Araip.04X9B, Araip.04YYS, Araip.054C3, Araip.0550V, Araip.05A2I, Araip.05BPC, Araip.05FZP, Araip.05G7M, Araip.05XM7,
Araip.0637R, Araip.06FLN, Araip.06FM5, Araip.06YPZ, Araip.0778V, Araip.07856, Araip.079JL, Araip.07AWV, Araip.07FTY, Araip.07H9Y, Araip.07HKJ, Araip.07Q39, Araip.07UQY, Araip.07XD6, Araip.080I4, Araip.081D4, Araip.08J6C, Araip.091L0, Araip.094M3, Araip.096J9, Araip.096LW, Araip.09ESU, Araip.09GEF, Araip.09KRR, Araip.09S39,
Araip.09TU4, Araip.0A4CX, Araip.0A72E, Araip.0AR95, Araip.0B08D, Araip.0B1IX, Araip.0B5Q5, Araip.0BH7D, Araip.0BK05, Araip.0BN4Y, Araip.0BZ8N, Araip.0C5SJ, Araip.0CF6W, Araip.0CI34, Araip.0D136, Araip.0D2JJ, Araip.0D3YW, Araip.0D6IJ, Araip.0D7M1, Araip.0DJ5J, Araip.0DK96, Araip.0E1MX, Araip.0E25I, Araip.0E7YN, Araip.0F3YM,
Araip.0F4VC, Araip.0F7E3, Araip.0FP44, Araip.0G24M, Araip.0G3VW, Araip.0G6A0, Araip.0GY6E, Araip.0HC2X, Araip.0HI1A, Araip.0HK5L, Araip.0HS5R, Araip.0HT7P, Araip.0I0ZG, Araip.0I9HQ, Araip.0IL8D, Araip.0IV4X, Araip.0J23X, Araip.0J328, Araip.0J4JS, Araip.0J4UH, Araip.0K3I7, Araip.0K9CK, Araip.0KE6M, Araip.0KH5K, Araip.0KL68,
Araip.0L29C, Araip.0L3VD, Araip.0L8U3, Araip.0L9WY, Araip.0M43E, Araip.0MF68, Araip.0NL51, Araip.0P107, Araip.0P2W0, Araip.0P7C7, Araip.0P8HA, Araip.0Q3AC, Araip.0QV33, Araip.0R4B3, Araip.0R7VN, Araip.0S5YT, Araip.0S7S3, Araip.0SN25, Araip.0T3KZ, Araip.0T7XC, Araip.0TB3B, Araip.0U053, Araip.0U7A4, Araip.0UA52, Araip.0US16,
Araip.0US7S, Araip.0VD9P, Araip.0VJ94, Araip.0VZ6J, Araip.0W4K1, Araip.0W8SE, Araip.0X1KS, Araip.0X3FR, Araip.0X7YZ, Araip.0X7ZE, Araip.0X9M4, Araip.0XT2W, Araip.0Y08C, Araip.0Y284, Araip.0Y3II, Araip.0Y594, Araip.0Y7IG, Araip.0Y9WP, Araip.0YD5V, Araip.0Z04X, Araip.0Z0CW, Araip.0Z0IQ, Araip.0Z5TL, Araip.0Z82K, Araip.0Z98X,
Araip.0ZP55, Araip.107NX, Araip.108MH, Araip.10KZ6, Araip.10W8M, Araip.1100H, Araip.11AMG, Araip.11IXN, Araip.11RAE, Araip.125I6, Araip.125MX, Araip.12E24, Araip.12GUL, Araip.12I1X, Araip.12K6H, Araip.12KKT, Araip.12PZA, Araip.12TI6, Araip.12XQ6, Araip.12YZL, Araip.136M0, Araip.13EII, Araip.13HHI, Araip.13P75, Araip.13PV5,
Araip.13TMR, Araip.13TXT, Araip.13WAT, Araip.13WQP, Araip.13ZLS, Araip.14067, Araip.143RD, Araip.1489S, Araip.14ESI, Araip.14FTC, Araip.14P71, Araip.14RPI, Araip.14VDU, Araip.14XRX, Araip.14YQZ, Araip.15A3P, Araip.15C6I, Araip.15CLY, Araip.15GFF, Araip.15H8S, Araip.15HWR, Araip.15HZ6, Araip.15KBK, Araip.15N11, Araip.15QJ6,
Araip.15TR9, Araip.15UQN, Araip.15ZY1, Araip.168FZ, Araip.16EI2, Araip.16GYW, Araip.16HPW, Araip.16HZH, Araip.16QNC, Araip.16X0V, Araip.170VT, Araip.176AR, Araip.17FGG, Araip.17FIZ, Araip.17Z7K, Araip.182XT, Araip.1842Y, Araip.1897A, Araip.18B0N, Araip.18DX7, Araip.18JNS, Araip.18NRB, Araip.18STC, Araip.1942F, Araip.1945H,
Araip.195MJ, Araip.196ZY, Araip.19BFF, Araip.19DUL, Araip.19GC5, Araip.19KHH, Araip.19LVV, Araip.19TXN, Araip.19YQ2, Araip.1A074, Araip.1A4HT, Araip.1A75R, Araip.1B3FA, Araip.1BW2Z, Araip.1C2L6, Araip.1C30E, Araip.1C40X, Araip.1C58W, Araip.1CT1Y, Araip.1D00K, Araip.1D0FW, Araip.1D2TW, Araip.1D5HT, Araip.1E138, Araip.1E1W9,
Araip.1E5EW, Araip.1EG9U, Araip.1F56R, Araip.1FA5F, Araip.1FE4I, Araip.1FK63, Araip.1G02P, Araip.1G1KY, Araip.1G1M0, Araip.1G1P1, Araip.1G3UE, Araip.1G7R0, Araip.1G9E6, Araip.1H4V2, Araip.1H6HS, Araip.1HM4P, Araip.1HY9C, Araip.1I4SF, Araip.1I6F9, Araip.1IU9M, Araip.1J0F0, Araip.1J1QP, Araip.1JA95, Araip.1JR2Q, Araip.1K2P7,
Araip.1K8QB, Araip.1KT8S, Araip.1L14E, Araip.1L1V5, Araip.1L9XG, Araip.1M3VN, Araip.1MT39, Araip.1N0ZE, Araip.1N7IP, Araip.1P21P, Araip.1P7A3, Araip.1PP0A, Araip.1Q7MG, Araip.1Q8SE, Araip.1QE2Q, Araip.1R17Z, Araip.1R6SZ, Araip.1R7C8, Araip.1R8Y6, Araip.1RD38, Araip.1SH3C, Araip.1T581, Araip.1T7VU, Araip.1TK5T, Araip.1TL1J,
Araip.1UH8A, Araip.1UV1F, Araip.1UY45, Araip.1V0Y8, Araip.1V2RF, Araip.1V5ZI, Araip.1V67D, Araip.1VS6J, Araip.1VY1M, Araip.1XA3H, Araip.1XD1R, Araip.1XT8K, Araip.1Y0FU, Araip.1Y485, Araip.1Y4HM, Araip.1Z4RP, Araip.1Z5RA, Araip.1Z76L, Araip.2056R, Araip.20753, Araip.20970, Araip.20HUP, Araip.20HX5, Araip.20V0X, Araip.20WLX,
Araip.20XDZ, Araip.20XEX, Araip.217TR, Araip.21GKX, Araip.21KHT, Araip.21M04, Araip.21QV3, Araip.21TCR, Araip.22E3Q, Araip.22WUB, Araip.22Y3L, Araip.2361I, Araip.23I46, Araip.23J5X, Araip.23JR9, Araip.23QHB, Araip.23WVH, Araip.240R4, Araip.245CB, Araip.245TL, Araip.24627, Araip.2496B, Araip.249LQ, Araip.24C0M, Araip.24EFM,
Araip.24K8H, Araip.24LNF, Araip.24M2Q, Araip.24NCM, Araip.24TKU, Araip.24WNV, Araip.252QI, Araip.252Y0, Araip.253WZ, Araip.254CS, Araip.2550Y, Araip.2562Y, Araip.25FAI, Araip.25IGU, Araip.25L65, Araip.25URQ, Araip.25X86, Araip.264VL, Araip.26D0M, Araip.26F7E, Araip.26HJE, Araip.26HXI, Araip.26IG1, Araip.26NNH, Araip.26P6W,
Araip.26ZIU, Araip.2714I, Araip.279BZ, Araip.27FTE, Araip.27R9P, Araip.27WHR, Araip.28FH4, Araip.28HGC, Araip.28IPI, Araip.28J1E, Araip.28WNV, Araip.290GK, Araip.291LW, Araip.292MW, Araip.2974Q, Araip.298B7, Araip.29A2J, Araip.29BDM, Araip.29G3G, Araip.29K1M, Araip.29NE5, Araip.29PSV, Araip.29TIB, Araip.29WB6, Araip.29WYZ,
Araip.29YSL, Araip.2A041, Araip.2A6VZ, Araip.2AM5I, Araip.2AN1Y, Araip.2AZ2G, Araip.2AZ3I, Araip.2B1HY, Araip.2B2KN, Araip.2B69S, Araip.2BX7W, Araip.2C3K4, Araip.2C5G8, Araip.2CR87, Araip.2D3EB, Araip.2E815, Araip.2E941, Araip.2EF8E, Araip.2FA6F, Araip.2FG35, Araip.2FG6G, Araip.2FR4G, Araip.2G3MC, Araip.2G45E, Araip.2G506,
Araip.2G6IA, Araip.2G9AX, Araip.2H2MR, Araip.2HW6R, Araip.2I121, Araip.2I5PU, Araip.2I6XD, Araip.2I89L, Araip.2IN55, Araip.2IY12, Araip.2J11S, Araip.2J2GG, Araip.2J9UL, Araip.2JM6B, Araip.2JP5X, Araip.2K3YY, Araip.2KT59, Araip.2L6E3, Araip.2L6KD, Araip.2L7Z5, Araip.2LY4M, Araip.2M564, Araip.2M5VK, Araip.2N7ZX, Araip.2ND8Y,
Araip.2NK6X, Araip.2NV9I, Araip.2NY0M, Araip.2NZ7S, Araip.2P1MB, Araip.2P2F0, Araip.2PG7G, Araip.2PI39, Araip.2Q3AI, Araip.2Q3WF, Araip.2Q7BF, Araip.2Q989, Araip.2Q9MF, Araip.2S1IF, Araip.2S2Q5, Araip.2S31J, Araip.2S92X, Araip.2SE7J, Araip.2SH4C, Araip.2SM19, Araip.2SR14, Araip.2T8Z2, Araip.2T9EV, Araip.2TN3Y, Araip.2U1JX,
Araip.2U2EJ, Araip.2U6S9, Araip.2U8W8, Araip.2UE7A, Araip.2V8N0, Araip.2W4M1, Araip.2W5R5, Araip.2W5X5, Araip.2WN0Z, Araip.2X0Q3, Araip.2X2MM, Araip.2XD5X, Araip.2XK7V, Araip.2XQ9A, Araip.2Y2JW, Araip.2YE6G, Araip.2YG6G, Araip.2Z1C1, Araip.2Z4HD, Araip.304AV, Araip.307HK, Araip.30DEX, Araip.30PP3, Araip.30RSE, Araip.30SVG,
Araip.30XFS, Araip.30ZGQ, Araip.310NP, Araip.31342, Araip.315RC, Araip.315ZU, Araip.31GXQ, Araip.31LBD, Araip.31Q5V, Araip.31UR8, Araip.31ZB6, Araip.321LX, Araip.321WW, Araip.3233B, Araip.326D9, Araip.328GZ, Araip.32AS0, Araip.32EWF, Araip.32MBN, Araip.32XGH, Araip.33549, Araip.33EMF, Araip.33H23, Araip.33LUJ, Araip.33P8K,
Araip.33RQP, Araip.33UL3, Araip.344D4, Araip.34EII, Araip.34F5E, Araip.34HR5, Araip.34J4X, Araip.34L7D, Araip.34LPA, Araip.34RAV, Araip.34VJI, Araip.34WEG, Araip.350CP, Araip.35416, Araip.354H4, Araip.35BFZ, Araip.35NZV, Araip.35PIJ, Araip.35TTL, Araip.369RW, Araip.36BHX, Araip.36I48, Araip.36NSD, Araip.36QRN, Araip.36RIF,
Araip.36SP7, Araip.36WHI, Araip.36XSB, Araip.36YP2, Araip.371SR, Araip.371ZH, Araip.37423, Araip.377BK, Araip.37A6I, Araip.37D4B, Araip.37JBR, Araip.37MM8, Araip.37MXT, Araip.37TH3, Araip.37U9J, Araip.37WLW, Araip.383NP, Araip.386YD, Araip.389AW, Araip.38BNT, Araip.38QD4, Araip.38UGY, Araip.39BPZ, Araip.39FPQ, Araip.39IGX,
Araip.39JN9, Araip.39NFL, Araip.39P36, Araip.3A328, Araip.3AL8S, Araip.3B4QB, Araip.3B5EA, Araip.3B71G, Araip.3B8VX, Araip.3BP83, Araip.3C204, Araip.3C3NX, Araip.3C7BI, Araip.3CP6N, Araip.3CY31, Araip.3D4N1, Araip.3D88P, Araip.3E50X, Araip.3F4C0, Araip.3F7CR, Araip.3F7N8, Araip.3F9DG, Araip.3F9DH, Araip.3FK8B, Araip.3G7VP,
Araip.3H7N4, Araip.3I7XZ, Araip.3I7ZD, Araip.3IE60, Araip.3IN78, Araip.3J1CF, Araip.3J648, Araip.3JG16, Araip.3JH87, Araip.3JL07, Araip.3JN5Z, Araip.3JS0F, Araip.3K50N, Araip.3K91H, Araip.3KF2T, Araip.3KN0A, Araip.3L11M, Araip.3L57J, Araip.3L67X, Araip.3L895, Araip.3LR0U, Araip.3M4BC, Araip.3M688, Araip.3M7BY, Araip.3MR67,
Araip.3N3JD, Araip.3N5UE, Araip.3N7XM, Araip.3NB8L, Araip.3ND6D, Araip.3P04N, Araip.3P2H0, Araip.3P5TL, Araip.3P8WL, Araip.3PL7T, Araip.3PM87, Araip.3PY2Z, Araip.3Q2DI, Araip.3Q59C, Araip.3Q5XK, Araip.3Q92Y, Araip.3QQ5E, Araip.3R5R7, Araip.3RD2M, Araip.3RS0Y, Araip.3RV82, Araip.3S2AJ, Araip.3SG4B, Araip.3T9JH, Araip.3TF4X,
Araip.3TN6J, Araip.3U0AJ, Araip.3U3N5, Araip.3U68X, Araip.3U9DY, Araip.3UV4G, Araip.3V1RA, Araip.3V1UN, Araip.3V48G, Araip.3VQ3K, Araip.3W07G, Araip.3W093, Araip.3W1KE, Araip.3W2BR, Araip.3W8GW, Araip.3WC8J, Araip.3X09P, Araip.3XK98, Araip.3Y1JD, Araip.3Y8SC, Araip.3Y9L4, Araip.3Z0P1, Araip.3Z2WD, Araip.3Z4V7, Araip.3ZG4X,
Araip.402GB, Araip.4036W, Araip.409FP, Araip.40FIW, Araip.40IRE, Araip.40IWR, Araip.40JWQ, Araip.40UH8, Araip.413CZ, Araip.413XT, Araip.41984, Araip.41CUC, Araip.41DGV, Araip.41P28, Araip.421Q7, Araip.4226S, Araip.4298M, Araip.42C0C, Araip.42F8E, Araip.42JCS, Araip.42MZK, Araip.42NIT, Araip.42U68, Araip.435DT, Araip.436ND,
Araip.43DCR, Araip.43EAX, Araip.43R1J, Araip.43WXS, Araip.44121, Araip.449G2, Araip.449LV, Araip.44JCC, Araip.44P1W, Araip.44QNB, Araip.44UAW, Araip.44VI4, Araip.44VYU, Araip.44WZX, Araip.451UD, Araip.452AM, Araip.456FU, Araip.45E81, Araip.45GIV, Araip.45HI9, Araip.45JEL, Araip.45KGM, Araip.45LGU, Araip.45M2I, Araip.45MGZ,
Araip.45PGJ, Araip.45RHI, Araip.45X5I, Araip.45YLQ, Araip.46726, Araip.467WI, Araip.46KUR, Araip.46LQV, Araip.46M4U, Araip.46NXQ, Araip.46QVW, Araip.46U04, Araip.46U9C, Araip.46VB5, Araip.46W2I, Araip.46YUC, Araip.473K7, Araip.4786J, Araip.479Q2, Araip.47D4Z, Araip.47GE4, Araip.47LG0, Araip.47NV6, Araip.47SJF, Araip.47TXA,
Araip.48IE3, Araip.48JBC, Araip.48JP1, Araip.48VTI, Araip.48Z21, Araip.493E4, Araip.49BHY, Araip.49FEV, Araip.49JT7, Araip.49KMP, Araip.49Q31, Araip.49QGA, Araip.49UUM, Araip.49VMR, Araip.4AW6Y, Araip.4B1GU, Araip.4B6XP, Araip.4B8IV, Araip.4BS31, Araip.4BS8L, Araip.4C4UG, Araip.4C6Y1, Araip.4C9FW, Araip.4CG15, Araip.4D0TN,
Araip.4D1A3, Araip.4D3XR, Araip.4D95S, Araip.4E4HK, Araip.4E5HU, Araip.4E70B, Araip.4E8KA, Araip.4EB42, Araip.4EF42, Araip.4F1IC, Araip.4F7TS, Araip.4F82X, Araip.4FC06, Araip.4FJ07, Araip.4G3PJ, Araip.4H1ZU, Araip.4HH41, Araip.4HI4W, Araip.4I0IC, Araip.4I51Y, Araip.4I9DT, Araip.4IT76, Araip.4J5ZZ, Araip.4J789, Araip.4J8RL,
Araip.4JT0Z, Araip.4K306, Araip.4K9US, Araip.4KB77, Araip.4KG33, Araip.4KH5L, Araip.4L2W6, Araip.4L5AH, Araip.4L5CB, Araip.4L63G, Araip.4L6TT, Araip.4L98G, Araip.4LG3M, Araip.4LL2N, Araip.4LM6C, Araip.4M4EM, Araip.4M75A, Araip.4MR3J, Araip.4MS44, Araip.4NC09, Araip.4P0DM, Araip.4PV9M, Araip.4R068, Araip.4R2IW, Araip.4R4C1,
Araip.4R50F, Araip.4R60D, Araip.4R6MD, Araip.4R8ZS, Araip.4RG8N, Araip.4S6LK, Araip.4S76P, Araip.4SA3R, Araip.4SP4E, Araip.4ST0B, Araip.4ST1T, Araip.4TC7P, Araip.4TI8Y, Araip.4U33S, Araip.4U3G8, Araip.4U431, Araip.4U8SK, Araip.4UA5D, Araip.4UA5Y, Araip.4UB04, Araip.4V07C, Araip.4V3JQ, Araip.4V7Z7, Araip.4VQ8R, Araip.4X0AH,
Araip.4X1DQ, Araip.4XW2M, Araip.4Y1WH, Araip.4Y4TF, Araip.4Y51M, Araip.4YN6Q, Araip.4Z1BV, Araip.4Z4V8, Araip.500Y8, Araip.5037D, Araip.504QE, Araip.50H5N, Araip.50IUR, Araip.50QF7, Araip.50RYR, Araip.50XHI, Araip.50Z05, Araip.510FN, Araip.514Q3, Araip.51AE7, Araip.51LK9, Araip.51M35, Araip.51SEI, Araip.51W2D, Araip.51XLH,
Araip.523XS, Araip.525AQ, Araip.52IWG, Araip.52M1R, Araip.52T5B, Araip.52X28, Araip.52ZJE, Araip.531TE, Araip.536TB, Araip.53JGQ, Araip.53MZR, Araip.53RZ9, Araip.540L5, Araip.541ME, Araip.5450Y, Araip.545DL, Araip.545G3, Araip.54A6N, Araip.54EQT, Araip.54GWQ, Araip.54WFE, Araip.552HZ, Araip.556GV, Araip.5582Q, Araip.5583C,
Araip.559LA, Araip.55EZJ, Araip.55H22, Araip.55I7D, Araip.55PE5, Araip.55T5Q, Araip.56053, Araip.563L5, Araip.5660E, Araip.56FR7, Araip.56KW8, Araip.56LLN, Araip.56WT8, Araip.56XNF, Araip.56YWY, Araip.572XZ, Araip.5735B, Araip.57LQ6, Araip.57MNF, Araip.57MS8, Araip.57QC7, Araip.57QZ1, Araip.57TGT, Araip.57XX2, Araip.5804B,
Araip.58ESP, Araip.58UVE, Araip.58Y3G, Araip.591ZY, Araip.59472, Araip.595E7, Araip.59LK4, Araip.59XJS, Araip.59ZNY, Araip.5A4PK, Araip.5A5J5, Araip.5BD6C, Araip.5BR6I, Araip.5BR7G, Araip.5BW1N, Araip.5C24Z, Araip.5C3EJ, Araip.5C8LF, Araip.5CH0R, Araip.5D4MC, Araip.5D566, Araip.5DF3C, Araip.5E3CZ, Araip.5E3JX, Araip.5E4A4,
Araip.5E6Y7, Araip.5E927, Araip.5EE81, Araip.5EG7I, Araip.5EW8S, Araip.5F3C7, Araip.5F544, Araip.5FG6Z, Araip.5FH2R, Araip.5FQ26, Araip.5FQ9I, Araip.5G0GK, Araip.5G2GL, Araip.5G4NZ, Araip.5G8LG, Araip.5H547, Araip.5H7X2, Araip.5HK6K, Araip.5HV78, Araip.5I7AM, Araip.5I8PP, Araip.5J1JM, Araip.5J54K, Araip.5J60P, Araip.5J881,
Araip.5JB56, Araip.5JT7A, Araip.5K3MR, Araip.5K8JY, Araip.5KF2M, Araip.5KN79, Araip.5L610, Araip.5L7YD, Araip.5L8W0, Araip.5L9X3, Araip.5LK1W, Araip.5LV9G, Araip.5M8X8, Araip.5MB13, Araip.5N036, Araip.5N69S, Araip.5NT6K, Araip.5NZ2I, Araip.5P1A1, Araip.5P4LE, Araip.5P5EL, Araip.5P8B2, Araip.5PK3U, Araip.5PL7R, Araip.5PM3P,
Araip.5PQ0T, Araip.5PR25, Araip.5PW4N, Araip.5Q9WF, Araip.5QC18, Araip.5R0NK, Araip.5R38D, Araip.5R4LP, Araip.5R9BR, Araip.5RC69, Araip.5RQ6Z, Araip.5RQ8I, Araip.5RS6R, Araip.5RZ4G, Araip.5S7ST, Araip.5SE4P, Araip.5T1RR, Araip.5T8QE, Araip.5TK9W, Araip.5TL8Y, Araip.5TN38, Araip.5V540, Araip.5V782, Araip.5V7R2, Araip.5V80A,
Araip.5VP4Z, Araip.5W4XZ, Araip.5W4YQ, Araip.5WT0G, Araip.5X0NH, Araip.5X1E3, Araip.5X1WC, Araip.5X62T, Araip.5X9ZC, Araip.5XQ3P, Araip.5XR69, Araip.5Y1QQ, Araip.5Y8KI, Araip.5YB59, Araip.5YW6Z, Araip.5Z160, Araip.5Z56A, Araip.5Z5WT, Araip.5ZI8N, Araip.5ZI98, Araip.5ZQ8X, Araip.605SY, Araip.60MG6, Araip.60TQ1, Araip.60USQ,
Araip.60WGZ, Araip.60WTQ, Araip.612WY, Araip.61AU6, Araip.61AXJ, Araip.61H7R, Araip.61MS0, Araip.61T2J, Araip.6210J, Araip.622ZX, Araip.62APN, Araip.62DI8, Araip.62DS7, Araip.62H8F, Araip.62RBM, Araip.62X8T, Araip.62ZD7, Araip.636I7, Araip.63HA5, Araip.63I5V, Araip.63JS7, Araip.63YRC, Araip.64059, Araip.645I6, Araip.646BV,
Araip.64A0F, Araip.64B7C, Araip.64DZV, Araip.64E4D, Araip.64F7L, Araip.64GAL, Araip.64IP1, Araip.64JV0, Araip.64KG6, Araip.64P0C, Araip.64VMF, Araip.6517R, Araip.658SS, Araip.65B3R, Araip.65BCM, Araip.65H6H, Araip.65HIY, Araip.65QZN, Araip.65S04, Araip.660LC, Araip.669KS, Araip.66C7B, Araip.66GXB, Araip.66JN7, Araip.66VDA,
Araip.6723L, Araip.678U4, Araip.679B1, Araip.67C1Y, Araip.67JIL, Araip.67K5R, Araip.67SLS, Araip.67ZKD, Araip.68328, Araip.685EG, Araip.68DDA, Araip.68GX8, Araip.68HT0, Araip.68IV5, Araip.68JCT, Araip.68LUE, Araip.68N5F, Araip.68P4Q, Araip.68UU0, Araip.68XIP, Araip.68YDH, Araip.6983Z, Araip.69DCY, Araip.69F5Y, Araip.69G2C,
Araip.69H3W, Araip.69LE8, Araip.69M7X, Araip.69PE3, Araip.69VRX, Araip.69ZVL, Araip.6A4TW, Araip.6AE99, Araip.6AV95, Araip.6AW31, Araip.6BD9J, Araip.6BH36, Araip.6C9IT, Araip.6CZ8C, Araip.6D2Y5, Araip.6D3D9, Araip.6D7RY, Araip.6E361, Araip.6EU57, Araip.6F20R, Araip.6FE34, Araip.6FS7A, Araip.6FX4N, Araip.6FY0F, Araip.6G6P9,
Araip.6GD3B, Araip.6GF41, Araip.6H93L, Araip.6HA0I, Araip.6I5RA, Araip.6I702, Araip.6IE3Z, Araip.6IR4X, Araip.6JM6I, Araip.6K53R, Araip.6KM1C, Araip.6KP6U, Araip.6L0JL, Araip.6L2F2, Araip.6L514, Araip.6L58B, Araip.6L5KM, Araip.6L5T3, Araip.6L6XK, Araip.6L91R, Araip.6M1AT, Araip.6M3X4, Araip.6M4IV, Araip.6M6N8, Araip.6N0Y1,
Araip.6N0Z9, Araip.6N3M4, Araip.6N5JP, Araip.6N93P, Araip.6NM4G, Araip.6NT76, Araip.6P2F9, Araip.6P651, Araip.6P6UG, Araip.6P9JS, Araip.6PI0D, Araip.6PV1Y, Araip.6Q06X, Araip.6Q089, Araip.6Q19X, Araip.6Q35W, Araip.6Q4TC, Araip.6QI26, Araip.6QJ24, Araip.6QL42, Araip.6QN6H, Araip.6QW2Y, Araip.6R0FW, Araip.6R0Q8, Araip.6R1B8,
Araip.6R1JE, Araip.6S1KQ, Araip.6S389, Araip.6S3DY, Araip.6S95Y, Araip.6SW2U, Araip.6SY94, Araip.6T0L9, Araip.6T35D, Araip.6T6S8, Araip.6T797, Araip.6TB90, Araip.6TW9A, Araip.6UE4Z, Araip.6VR42, Araip.6VT6V, Araip.6W03Z, Araip.6W75R, Araip.6W865, Araip.6WV2C, Araip.6X1MS, Araip.6X6TI, Araip.6XD7V, Araip.6XF23, Araip.6XU9Q,
Araip.6Y1SP, Araip.6Y957, Araip.6Y9SX, Araip.6YG0W, Araip.6YN2V, Araip.6Z6L8, Araip.6Z9G4, Araip.6ZN4Z, Araip.70CFV, Araip.70DDH, Araip.70G6A, Araip.70JVC, Araip.70K3K, Araip.70LL0, Araip.70LY3, Araip.70N1Z, Araip.70P3T, Araip.70T8A, Araip.713R1, Araip.716ZS, Araip.718Y6, Araip.71B39, Araip.71CS3, Araip.71GUE, Araip.71HJP,
Araip.71KZF, Araip.71M96, Araip.71PA6, Araip.71W8G, Araip.71ZDX, Araip.722IL, Araip.72682, Araip.728KK, Araip.72F5Q, Araip.72F7T, Araip.72GPG, Araip.72JTP, Araip.72KDF, Araip.72R5X, Araip.72TSZ, Araip.72Z7N, Araip.730QA, Araip.73191, Araip.736QB, Araip.736RQ, Araip.73ARE, Araip.73BA3, Araip.73E4Y, Araip.73IW9, Araip.73M67,
Araip.73R6C, Araip.73VIR, Araip.73ZM2, Araip.7478P, Araip.74A7G, Araip.74FNF, Araip.74IBX, Araip.74SLF, Araip.74TNL, Araip.74TQE, Araip.74WX2, Araip.7552N, Araip.75CVM, Araip.75G8B, Araip.75ZGZ, Araip.7612V, Araip.768N6, Araip.76ECV, Araip.76FEY, Araip.76HFA, Araip.76MDQ, Araip.76Q6R, Araip.76R9S, Araip.76UMP, Araip.76UVC,
Araip.774UX, Araip.776XH, Araip.77CGU, Araip.77PG7, Araip.77WYN, Araip.781N3, Araip.7869H, Araip.78KBA, Araip.78R55, Araip.78T3Z, Araip.78XZ4, Araip.78YQN, Araip.791QQ, Araip.793V0, Araip.79AR8, Araip.79HSV, Araip.79LYX, Araip.79SIE, Araip.7AL39, Araip.7AL8W, Araip.7AV2D, Araip.7AV6U, Araip.7B4MK, Araip.7C3J5, Araip.7C3ZL,
Araip.7C64M, Araip.7C73C, Araip.7D071, Araip.7D21N, Araip.7D7PZ, Araip.7D96E, Araip.7D99U, Araip.7DY1V, Araip.7E4DK, Araip.7E90J, Araip.7EV22, Araip.7F16U, Araip.7F7Y9, Araip.7FI09, Araip.7FS1H, Araip.7FW3G, Araip.7G2AU, Araip.7G39G, Araip.7G39W, Araip.7G4BN, Araip.7G8YS, Araip.7GP6Y, Araip.7H128, Araip.7H3IJ, Araip.7H8TH,
Araip.7HW9I, Araip.7I0KV, Araip.7I1D0, Araip.7I2JX, Araip.7IK3F, Araip.7IR4A, Araip.7IS7K, Araip.7J03Q, Araip.7J5ZQ, Araip.7J9JU, Araip.7JJ4S, Araip.7JJ4U, Araip.7JX0P, Araip.7K04X, Araip.7K5MF, Araip.7KT8S, Araip.7KX39, Araip.7L108, Araip.7L22L, Araip.7L48H, Araip.7L6FQ, Araip.7L8HT, Araip.7L9YW, Araip.7LD9B, Araip.7LF0L,
Araip.7LJ7S, Araip.7M0R5, Araip.7M9WN, Araip.7MJ2M, Araip.7ML5P, Araip.7N3JM, Araip.7N6M4, Araip.7N8L9, Araip.7P2V7, Araip.7P4U9, Araip.7P4Z5, Araip.7P6TN, Araip.7P7D7, Araip.7Q6Q5, Araip.7QC0C, Araip.7QG2Y, Araip.7QQ9G, Araip.7QW78, Araip.7QY5M, Araip.7RE85, Araip.7RJ08, Araip.7RK23, Araip.7RL7S, Araip.7RV9C, Araip.7S46S,
Araip.7T2ZY, Araip.7T4CY, Araip.7T58U, Araip.7T6EN, Araip.7T7AZ, Araip.7UJ60, Araip.7UJ96, Araip.7V6D8, Araip.7V9BH, Araip.7W1NG, Araip.7W8HP, Araip.7WE2H, Araip.7WP1Y, Araip.7WR4T, Araip.7X1IR, Araip.7X4IG, Araip.7Y21E, Araip.7Y65P, Araip.7YJ6V, Araip.7Z5GC, Araip.7ZE11, Araip.805NX, Araip.807DK, Araip.80HMH, Araip.80UYC,
Araip.80YPT, Araip.814ZT, Araip.817H3, Araip.81DBN, Araip.81KWU, Araip.81NMG, Araip.81R1Z, Araip.81UMV, Araip.81VE2, Araip.81ZFJ, Araip.8213F, Araip.828C3, Araip.82AFI, Araip.82B50, Araip.82GLE, Araip.82L4V, Araip.82NGY, Araip.82QS5, Araip.837R3, Araip.83J75, Araip.83NI5, Araip.83QEY, Araip.83QR1, Araip.83VC8, Araip.842WX,
Araip.84C9B, Araip.84KAA, Araip.84L6B, Araip.84MED, Araip.84W5E, Araip.8508H, Araip.852K4, Araip.85AW8, Araip.85DXU, Araip.85GW5, Araip.85I7Y, Araip.85R94, Araip.85XCQ, Araip.85ZYS, Araip.868JW, Araip.86BSW, Araip.86HKR, Araip.86J2T, Araip.86MAL, Araip.86VQJ, Araip.872F3, Araip.87DC8, Araip.87EHP, Araip.87H0B, Araip.87JV8,
Araip.87MIE, Araip.87TAW, Araip.880AZ, Araip.882H9, Araip.884YM, Araip.887DK, Araip.88P7F, Araip.88QPZ, Araip.88TDI, Araip.88TVT, Araip.88ZTU, Araip.891PE, Araip.89A9Z, Araip.89SBE, Araip.8B9AF, Araip.8BD1C, Araip.8BM2J, Araip.8BQ6K, Araip.8BW8G, Araip.8C9BN, Araip.8CD8E, Araip.8CK1U, Araip.8CP42, Araip.8E3V3, Araip.8EL48,
Araip.8ES6S, Araip.8ET49, Araip.8F4YI, Araip.8F6MX, Araip.8FA2Y, Araip.8FI20, Araip.8FI38, Araip.8G26U, Araip.8G34G, Araip.8G6ZY, Araip.8G9ZI, Araip.8GJ7U, Araip.8GP7Y, Araip.8GS8Y, Araip.8H2EK, Araip.8HB4V, Araip.8HP2H, Araip.8HQ6H, Araip.8HX9V, Araip.8I9LU, Araip.8IL7Y, Araip.8J9ZD, Araip.8JA9Y, Araip.8K2DG, Araip.8K3LN,
Araip.8K50I, Araip.8K7GW, Araip.8KH9W, Araip.8M2CV, Araip.8M4MC, Araip.8M9CC, Araip.8M9YT, Araip.8MC16, Araip.8MP57, Araip.8MQ56, Araip.8N3M1, Araip.8N4DF, Araip.8N6HZ, Araip.8NC52, Araip.8NJ16, Araip.8NR3H, Araip.8NY60, Araip.8P2ZM, Araip.8P65C, Araip.8P9VQ, Araip.8PF6Q, Araip.8PG2B, Araip.8PP7H, Araip.8PQ4G, Araip.8Q1DE,
Araip.8Q2P0, Araip.8Q3IH, Araip.8Q65G, Araip.8Q7S5, Araip.8QR0J, Araip.8R261, Araip.8R3T0, Araip.8R852, Araip.8R8HL, Araip.8R9Z6, Araip.8RI0M, Araip.8RL2K, Araip.8S0SK, Araip.8S28S, Araip.8S4L7, Araip.8S748, Araip.8T38K, Araip.8T3QY, Araip.8T85I, Araip.8TA6M, Araip.8U690, Araip.8UK7E, Araip.8V9X0, Araip.8VN1R, Araip.8VT2Z,
Araip.8W3B2, Araip.8W8RT, Araip.8WA63, Araip.8WM7T, Araip.8X4YX, Araip.8X6BU, Araip.8X7VT, Araip.8X9EN, Araip.8XJ4S, Araip.8Y014, Araip.8Y88R, Araip.8YA9F, Araip.8YL5Y, Araip.8YM6R, Araip.8YS8Y, Araip.8Z0XR, Araip.8Z4X6, Araip.8Z7ZC, Araip.8Z8G7, Araip.8Z9LN, Araip.9019J, Araip.906NZ, Araip.90JJF, Araip.90SS4, Araip.90W62,
Araip.91144, Araip.912NR, Araip.914L5, Araip.9152G, Araip.91C1T, Araip.91E3M, Araip.91EPR, Araip.91WSG, Araip.91YNI, Araip.926AJ, Araip.9297Z, Araip.929NY, Araip.92A2E, Araip.92BTQ, Araip.92CSG, Araip.92EUJ, Araip.92SFM, Araip.9358A, Araip.93AYN, Araip.93BF9, Araip.93HW2, Araip.93JWP, Araip.93MF9, Araip.93MIQ, Araip.93QX9,
Araip.93WG4, Araip.93XIL, Araip.944RE, Araip.94DKY, Araip.94GSC, Araip.94QR3, Araip.95217, Araip.953C6, Araip.953FR, Araip.956UE, Araip.95792, Araip.95Q23, Araip.95TK4, Araip.95TR1, Araip.95VA5, Araip.95YSF, Araip.9621C, Araip.963UT, Araip.965E6, Araip.966VL, Araip.96BZB, Araip.96E8W, Araip.96GUU, Araip.96JG1, Araip.96LA6,
Araip.96LSA, Araip.96V4Y, Araip.96WUD, Araip.96WV5, Araip.970Q7, Araip.97C7E, Araip.97G6M, Araip.97J70, Araip.97J71, Araip.97XAF, Araip.98PN3, Araip.98XCL, Araip.99485, Araip.999ML, Araip.99AN8, Araip.99EVL, Araip.99IBI, Araip.99KY6, Araip.99NP9, Araip.99NZD, Araip.99PA2, Araip.99YGJ, Araip.9A18W, Araip.9A3ZM, Araip.9A8K0,
Araip.9AJ9I, Araip.9B0RD, Araip.9B4G1, Araip.9B5MM, Araip.9B97P, Araip.9CF17, Araip.9CQ8D, Araip.9CT8F, Araip.9D1B8, Araip.9D23M, Araip.9D340, Araip.9D3W1, Araip.9D6NP, Araip.9D7FV, Araip.9D9FZ, Araip.9DE5W, Araip.9DN84, Araip.9DU11, Araip.9DU57, Araip.9DV72, Araip.9DY03, Araip.9E22S, Araip.9EB8A, Araip.9ED7C, Araip.9EY2A,
Araip.9F1J3, Araip.9F2CP, Araip.9F4WY, Araip.9F52R, Araip.9F9R6, Araip.9FB0I, Araip.9FD7Y, Araip.9FP5Z, Araip.9G1DW, Araip.9G1FN, Araip.9H8HA, Araip.9H9A4, Araip.9HD9J, Araip.9HJ5A, Araip.9HP8I, Araip.9I4YI, Araip.9J0IX, Araip.9J1K0, Araip.9K0V2, Araip.9K3G2, Araip.9K7D6, Araip.9KF8I, Araip.9M15N, Araip.9M2DD, Araip.9MA8G,
Araip.9MB7S, Araip.9N4U7, Araip.9N5S4, Araip.9N69U, Araip.9N6QI, Araip.9NG6I, Araip.9P3RH, Araip.9P5VU, Araip.9P7H7, Araip.9PC2H, Araip.9PP86, Araip.9Q7TZ, Araip.9QA6V, Araip.9QV8Y, Araip.9R3SB, Araip.9R4JP, Araip.9R7VV, Araip.9S8V8, Araip.9T0I7, Araip.9T1SD, Araip.9T9ZP, Araip.9TK58, Araip.9TT6U, Araip.9TZ5R, Araip.9U2AW,
Araip.9U2F4, Araip.9U2VF, Araip.9U7K5, Araip.9UC54, Araip.9V1A2, Araip.9V70N, Araip.9V8AS, Araip.9VI82, Araip.9VP23, Araip.9VZ2X, Araip.9W150, Araip.9W5LE, Araip.9W9E2, Araip.9WZ3H, Araip.9X9AL, Araip.9Z69K, Araip.9Z9XR, Araip.9ZW22, Araip.A02VN, Araip.A07PP, Araip.A0N2Y, Araip.A0QTQ, Araip.A0YGN, Araip.A0ZLD, Araip.A10FJ,
Araip.A18M2, Araip.A1DLA, Araip.A1E81, Araip.A1F6W, Araip.A1KWI, Araip.A1LD0, Araip.A1RD2, Araip.A1WC3, Araip.A1X3R, Araip.A204C, Araip.A206N, Araip.A21G2, Araip.A24H4, Araip.A24ZP, Araip.A2EQF, Araip.A2FBL, Araip.A2H0N, Araip.A2TNY, Araip.A2UWQ, Araip.A33WF, Araip.A3T8C, Araip.A3UD1, Araip.A3V01, Araip.A41P9, Araip.A49CU,
Araip.A4AYJ, Araip.A4H6N, Araip.A4R5T, Araip.A4RNH, Araip.A4TEB, Araip.A4TGA, Araip.A4U29, Araip.A522U, Araip.A5ANI, Araip.A5C61, Araip.A5J2J, Araip.A5M38, Araip.A5NYB, Araip.A5TFY, Araip.A5ZN7, Araip.A629F, Araip.A63ZQ, Araip.A64GD, Araip.A66SI, Araip.A66TN, Araip.A6AG9, Araip.A6IKG, Araip.A6LQQ, Araip.A6LR1, Araip.A6QWC,
Araip.A73I2, Araip.A74JQ, Araip.A75QC, Araip.A7AX2, Araip.A7BN4, Araip.A7ULM, Araip.A7V2E, Araip.A7VDE, Araip.A830F, Araip.A841F, Araip.A86HC, Araip.A8CV7, Araip.A8EDI, Araip.A8GN0, Araip.A8INI, Araip.A8Y1N, Araip.A97S4, Araip.A9C1V, Araip.A9GHS, Araip.A9IDM, Araip.A9PQ0, Araip.A9R22, Araip.A9SKW, Araip.A9VQI, Araip.A9WEL,
Araip.A9XWC, Araip.AA1CY, Araip.AA702, Araip.AB7EL, Araip.AC3ZQ, Araip.AC9FU, Araip.ACB5V, Araip.ACR9K, Araip.AD3DY, Araip.AD77B, Araip.AD86Q, Araip.ADG5V, Araip.ADV95, Araip.ADY7C, Araip.AE0WJ, Araip.AE0X8, Araip.AEB2X, Araip.AF1YX, Araip.AF6YY, Araip.AFD6R, Araip.AFF6E, Araip.AFW6C, Araip.AG1F8, Araip.AG3WT, Araip.AG52C,
Araip.AG5MM, Araip.AG7XA, Araip.AGG73, Araip.AH1WN, Araip.AH1XI, Araip.AH33F, Araip.AHN5C, Araip.AI00G, Araip.AI0JW, Araip.AI1YP, Araip.AI9Y2, Araip.AIC28, Araip.AIF11, Araip.AJD6T, Araip.AJE26, Araip.AJY3K, Araip.AK4AV, Araip.AK7AK, Araip.AKB1V, Araip.AKY56, Araip.ALM9L, Araip.ALQ7T, Araip.AM0J6, Araip.ANF1Q, Araip.AP2S4,
Araip.AP3R0, Araip.AP8LU, Araip.AQ4E4, Araip.AQ4IP, Araip.AQ5RU, Araip.AQC51, Araip.AQJ2D, Araip.ARE8G, Araip.ARJ3E, Araip.AS3YV, Araip.AS6HF, Araip.AS7FB, Araip.ASJ70, Araip.ASY67, Araip.AT1BS, Araip.AT1WL, Araip.AT55H, Araip.ATE50, Araip.ATM1V, Araip.ATN36, Araip.ATR02, Araip.AU0RS, Araip.AU1XF, Araip.AU4RC, Araip.AU9H9,
Araip.AVM7M, Araip.AW07J, Araip.AW9H3, Araip.AWH6P, Araip.AWV0B, Araip.AWV0M, Araip.AWX9X, Araip.AX2SC, Araip.AX66J, Araip.AX964, Araip.AXB52, Araip.AXK3N, Araip.AXW4Y, Araip.AY1EZ, Araip.AY5LG, Araip.AY7UQ, Araip.AYG40, Araip.AYS91, Araip.AZ0DK, Araip.AZ2EQ, Araip.AZ41E, Araip.AZ4G5, Araip.AZ4PD, Araip.AZ9DD, Araip.AZU5V,
Araip.AZY3Q, Araip.B03KK, Araip.B082X, Araip.B0B98, Araip.B0DLA, Araip.B0DWI, Araip.B0ISR, Araip.B0LG3, Araip.B0SMD, Araip.B0X6L, Araip.B12DL, Araip.B14TB, Araip.B159M, Araip.B162Z, Araip.B16CX, Araip.B172C, Araip.B175B, Araip.B18R1, Araip.B194V, Araip.B19EY, Araip.B1ALG, Araip.B1BWG, Araip.B1KIH, Araip.B1SJG, Araip.B227D,
Araip.B238U, Araip.B25XR, Araip.B2ALV, Araip.B2CZH, Araip.B2DS8, Araip.B2IZE, Araip.B2NBM, Araip.B2PYF, Araip.B2WGG, Araip.B361Q, Araip.B379H, Araip.B38KN, Araip.B3ACN, Araip.B3AHS, Araip.B3EN3, Araip.B3FRM, Araip.B3KL1, Araip.B3L5C, Araip.B3LJ0, Araip.B3QST, Araip.B3R7B, Araip.B3SIC, Araip.B43HB, Araip.B43R9, Araip.B43VT,
Araip.B47DN, Araip.B4HLQ, Araip.B4NZS, Araip.B4VYR, Araip.B522D, Araip.B598Z, Araip.B5FYI, Araip.B5JJW, Araip.B5KKJ, Araip.B5NQV, Araip.B5PZL, Araip.B5XHT, Araip.B6B78, Araip.B6CZM, Araip.B6DZJ, Araip.B6F41, Araip.B6F4A, Araip.B6FIN, Araip.B6GGY, Araip.B6HUQ, Araip.B6JKY, Araip.B6VRK, Araip.B6W7Y, Araip.B7MLT, Araip.B7N09,
Araip.B7TTA, Araip.B7Z6E, Araip.B82I6, Araip.B845V, Araip.B89IP, Araip.B8ACP, Araip.B8IIA, Araip.B8IM4, Araip.B8M81, Araip.B8RZP, Araip.B8YA7, Araip.B8YL1, Araip.B9BSS, Araip.B9DG2, Araip.B9G0I, Araip.B9JBT, Araip.B9NAQ, Araip.B9QE7, Araip.B9SSB, Araip.B9TR5, Araip.B9V1J, Araip.B9XI4, Araip.BA46A, Araip.BB10H, Araip.BB9CE,
Araip.BBI30, Araip.BBR5D, Araip.BBW8B, Araip.BBZ8A, Araip.BC2TL, Araip.BCB3P, Araip.BD2YX, Araip.BD3RX, Araip.BD7C7, Araip.BDX92, Araip.BE0YC, Araip.BET6I, Araip.BF1SB, Araip.BF9RD, Araip.BFF3A, Araip.BG3YM, Araip.BG59L, Araip.BG5YS, Araip.BGK69, Araip.BGP1E, Araip.BGV7N, Araip.BHM77, Araip.BI5XQ, Araip.BIA41, Araip.BIK1F,
Araip.BIY7X, Araip.BJ0L7, Araip.BJ3QY, Araip.BJ5DA, Araip.BJ5NT, Araip.BJ6HU, Araip.BJ799, Araip.BJA2B, Araip.BJK02, Araip.BJM1C, Araip.BK3Q9, Araip.BL33W, Araip.BL74U, Araip.BLZ9D, Araip.BM50M, Araip.BN4Y0, Araip.BN787, Araip.BNQ7D, Araip.BP0EH, Araip.BP4Q3, Araip.BP58N, Araip.BPW99, Araip.BQ1X9, Araip.BQ3YH, Araip.BQ8ZI
